Protein modification > phosphorylation > CMGC kinase superfamily > CK-II kinase
Arabidopsis thaliana, MapMan bin assignment (Mercator4 X4, Ensembl Plants 39)

Identifier: 18.8.3.9
Parent bin: Protein modification > phosphorylation > CMGC kinase superfamily
Child terms with annotated genes: Protein modification > phosphorylation > CMGC kinase superfamily > CK-II kinase > catalytic alpha subunit (3); Protein modification > phosphorylation > CMGC kinase superfamily > CK-II kinase > regulatory beta subunit (4)

Protein modification > phosphorylation > CMGC kinase superfamily > CK-II kinase > catalytic alpha subunit (3):
CKA1, CKA2, CKA3

Protein modification > phosphorylation > CMGC kinase superfamily > CK-II kinase > regulatory beta subunit (4):
- CKB1 (casein kinase II beta chain 1)
- CKB2 (casein kinase II beta chain 2)
- CKB3 (casein kinase II beta chain 3)
- CKB4 (casein kinase II beta subunit 4)
